CTP biosynthesis via salvage pathway in Deinococcus maricopensis DSM 21211

Class: Pyrimidine metabolism. Proteins placed by automatic annotation (unreviewed entries).

Sub-pathway: CTP from cytidine
Step 1 of 3: uridine/cytidine kinase (EC 2.7.1.48). Genes: udk (Deima_0461, E8U4Y2)
  cytidine + ATP = CMP + ADP + H(+) [RHEA:24674]
  uridine + ATP = UMP + ADP + H(+) [RHEA:16825]
